Organism: Lupinus albus
Source: MapMan bin assignment (PLAZA 5.0)

Genes assigned to this bin (3):
- Lalb_Chr00c21g0405751
- Lalb_Chr00c24g0407071
- Lalb_Chr11g0070101

MapMan bin: Protein biosynthesis > organelle machinery > mitochondrial ribosome > small ribosomal subunit proteome > component mtRPS3
Identifier: 17.7.1.2.2
Parent bin: Protein biosynthesis > organelle machinery > mitochondrial ribosome > small ribosomal subunit proteome
